Pathway: Tyrosine metabolism - Idiomarina piscisalsi
KEGG pathway ipi00350
Organism: Idiomarina piscisalsi (Prokaryotes > Bacteria > other Gammaproteobacteria > Idiomarina)
The steps and any description are KEGG's general ones. This genome's genes are matched to them by orthology.
Class: Metabolism > Amino acid metabolism

## Tyrosine degradation, tyrosine => homogentisate (module M00044, partly present)
1. L-Tyrosine <=> 3-(4-Hydroxyphenyl)pyruvate. L-Tyrosine + 2-Oxoglutarate <=> 3-(4-Hydroxyphenyl)pyruvate + L-Glutamate (R00734, EC 2.6.1.1, 2.6.1.9). Catalysed by aspartate aminotransferase: CEW91_04095; histidinol-phosphate aminotransferase: CEW91_03930, CEW91_05930.
2. 3-(4-Hydroxyphenyl)pyruvate => Homogentisate. 3-(4-Hydroxyphenyl)pyruvate + Oxygen <=> Homogentisate + CO2 (R02521, EC 1.13.11.27). Catalysed by 4-hydroxyphenylpyruvate dioxygenase: hppD (CEW91_07070).
3. Homogentisate => 4-Maleylacetoacetate. Homogentisate + Oxygen <=> 4-Maleylacetoacetate (R02519, EC 1.13.11.5). Catalysed by homogentisate 1,2-dioxygenase: CEW91_07065.
4. 4-Maleylacetoacetate <=> 4-Fumarylacetoacetate (R03181, EC 5.2.1.2). Catalysed by maleylacetoacetate isomerase: maiA (CEW91_07055).
5. 4-Fumarylacetoacetate => Acetoacetate + Fumarate. Acetoacetate + Fumarate <=> 4-Fumarylacetoacetate + H2O (R01364, EC 3.7.1.2). Catalysed by fumarylacetoacetate (FAA) hydrolase: CEW91_07060.

## Further reactions
- Succinate semialdehyde => Succinate. Succinate semialdehyde + NAD+ + H2O <=> Succinate + NADH + H+ (R00713, EC 1.2.1.16). Catalysed by succinate-semialdehyde dehydrogenase / glutarate-semialdehyde dehydrogenase: gabD (CEW91_03070).
- Succinate semialdehyde => Succinate. Succinate semialdehyde + NADP+ + H2O <=> Succinate + NADPH + H+ (R00714, EC 1.2.1.16, 1.2.1.79). Catalysed by succinate-semialdehyde dehydrogenase / glutarate-semialdehyde dehydrogenase: gabD.
- 3,4-Dihydroxyphenylethyleneglycol <=> 3,4-Dihydroxymandelaldehyde. 3,4-Dihydroxyphenylethyleneglycol + NAD+ <=> 3,4-Dihydroxymandelaldehyde + NADH + H+ (R04880, EC 1.1.1.1). Catalysed by S-(hydroxymethyl)glutathione dehydrogenase / alcohol dehydrogenase: CEW91_04160.
